Glycerophospholipid metabolism in Peribacillus deserti

Class: Membrane lipid metabolism. Proteins placed by automatic annotation (unreviewed entries).

Member: glycerol-3-phosphate dehydrogenase [NAD(P)(+)] (EC 1.1.1.94); glycerol-3-phosphate dehydrogenase (NAD(+)) (EC 1.1.1.8). Genes: gpsA (CUU66_19080, A0A2N5M1R4)
  sn-glycerol 3-phosphate + NAD(+) = dihydroxyacetone phosphate + NADH + H(+) [RHEA:11092]
  sn-glycerol 3-phosphate + NADP(+) = dihydroxyacetone phosphate + NADPH + H(+) [RHEA:11096]
Member: heptaprenylglyceryl phosphate synthase (EC 2.5.1.n9). Genes: pcrB (CUU66_17745, A0A2N5M2Q0)
  sn-glycerol 1-phosphate + all-trans-heptaprenyl diphosphate = 3-heptaprenyl-sn-glycero-1-phosphate + diphosphate [RHEA:33495]
